L-proline biosynthesis in Enterococcus aquimarinus

Class: Amino-acid biosynthesis. Proteins placed by automatic annotation (unreviewed entries).

Sub-pathway: L-glutamate 5-semialdehyde from L-glutamate
Step 1 of 2: glutamate 5-kinase (EC 2.7.2.11). Genes: proB (RU93_GL001829, A0A1L8QU04)
  L-glutamate + ATP = L-glutamyl 5-phosphate + ADP [RHEA:14877]
Step 2 of 2: glutamate-5-semialdehyde dehydrogenase (EC 1.2.1.41). Genes: proA (RU93_GL001828, A0A1L8QTX3)
  L-glutamate 5-semialdehyde + phosphate + NADP(+) = L-glutamyl 5-phosphate + NADPH + H(+) [RHEA:19541]

Sub-pathway: L-proline from L-glutamate 5-semialdehyde
Step 1 of 1: pyrroline-5-carboxylate reductase (EC 1.5.1.2). Genes: proC (RU93_GL000989, A0A1L8QW78)
  L-proline + NAD(+) = (S)-1-pyrroline-5-carboxylate + NADH + 2 H(+) [RHEA:14105]
  L-proline + NADP(+) = (S)-1-pyrroline-5-carboxylate + NADPH + 2 H(+) [RHEA:14109]
